L-serine biosynthesis in Leeuwenhoekiella aequorea

Class: Amino-acid biosynthesis. Proteins placed by automatic annotation (unreviewed entries).

Sub-pathway: L-serine from 3-phospho-D-glycerate
Step 2 of 3: phosphoserine transaminase (EC 2.6.1.52). Genes: serC (DSM00_2842, A0A4Q0P3V1)
  O-phospho-L-serine + 2-oxoglutarate = 3-phosphooxypyruvate + L-glutamate [RHEA:14329]
  4-(phosphooxy)-L-threonine + 2-oxoglutarate = (R)-3-hydroxy-2-oxo-4-phosphooxybutanoate + L-glutamate [RHEA:16573]
